Hopanoid biosynthesis in Chthonomonas calidirosea T49

Class: Secondary metabolite biosynthesis. Proteins placed by automatic annotation (unreviewed entries).

Other members. Genes: CCALI_01615 (S0EVH8)
